Phytohormone action > abscisic acid > perception and signalling > signal transducer (KEG)
Brassica rapa, MapMan bin assignment (PLAZA 5.0)

Identifier: 11.1.2.4
Parent bin: Phytohormone action > abscisic acid > perception and signalling

Genes assigned to this bin (1):
- BraA03t09941Z
